MapMan bin: Vesicle trafficking > post-Golgi trafficking > clathrin coated vesicle (CCV) machinery > AP-4 vacuole cargo adaptor complex > large subunit beta (AP4B)
Species: Saccharum spontaneum
Database: MapMan bin assignment (PLAZA 5.0)
Identifier: 22.3.1.5.2
Parent bin: Vesicle trafficking > post-Golgi trafficking > clathrin coated vesicle (CCV) machinery > AP-4 vacuole cargo adaptor complex

Genes assigned to this bin (4):
Sspon.03G0005990-1P Sspon.03G0005970-2D Sspon.03G0005990-2D Sspon.03G0005990-1A
